Organism: Marchantia polymorpha
Source: MapMan bin assignment (PLAZA 5.0)

Genes assigned to this bin (1):
- Mapoly0061s0023

MapMan bin: RNA biosynthesis > RNA polymerase III-dependent transcription > transcription factor (TFIIIa)
Identifier: 15.4.2
Parent bin: RNA biosynthesis > RNA polymerase III-dependent transcription
